Organism: Marchantia polymorpha
Source: MapMan bin assignment (PLAZA 5.0)

Genes assigned to this bin (1):
- Mapoly0034s0016

MapMan bin: Vesicle trafficking > post-Golgi trafficking > vesicle tethering > RAB-GTPase membrane association > RAB-GTPase GDP-dissociation inhibitor (RAB-GDI)
Identifier: 22.3.4.4.2
Parent bin: Vesicle trafficking > post-Golgi trafficking > vesicle tethering > RAB-GTPase membrane association
